Gut microbiome atlas model msp_0269: Glyoxylate and dicarboxylate metabolism
Organism: unclassified Clostridiales 5 (metagenomic species pangenome msp_0269)
11 reactions.
The model file names no subsystems; reactions are grouped by the subsystem or pathway that their identifiers have in BiGG, VMH, KEGG or MetaCyc, so a group may be only a fragment of its pathway.

- Tartrate => H2O + Oxaloacetate in the cytosol. (R,R)-Tartrate hydro-lyase (EC 4.2.1.32, 4.2.1.81), no gene assigned.
- 4-Hydroxy-2-oxoglutarate => Pyruvate + Glyoxalate in the cytosol. 4-Hydroxy-2-oxoglutarate glyoxylate-lyase (EC 4.1.3.16, 4.1.1.3, 4.1.2.14), no gene assigned.
- NADH + Glyoxalate + H+ => NAD + Glycolate in the cytosol. Glycolate:NAD+ oxidoreductase (EC 1.1.1.26, 1.1.1.29), no gene assigned.
- O2 + Glycolate => H2O2 + Glyoxalate in the cytosol. (S)-2-Hydroxy-acid:oxygen 2-oxidoreductase (EC 1.1.3.15), no gene assigned.
- NAD + Formate => NADH + CO2 in the cytosol. Formate:NAD+ oxidoreductase (EC 1.2.1.2), no gene assigned.
- NAD + Glycine + Tetrahydrofolate <=> NADH + CO2 + NH3 + 5-10-Methylenetetrahydrofolate in the cytosol. glycine synthase (EC 2.1.2.10), no gene assigned.
- H2O + NAD + Glycolaldehyde => NADH + 2 H+ + Glycolate in the cytosol. glycolaldehyde:NAD+ oxidoreductase (EC 1.2.1.21), no gene assigned.
- H2O + 2-Phosphoglycolate => Phosphate + H+ + Glycolate in the cytosol. 2-Phosphoglycolate phosphohydrolase (EC 3.1.3.18), no gene assigned.
- NADH + H+ + Tartronate semialdehyde => NAD + Glycerate in the cytosol. (R)-Glycerate:NAD+ oxidoreductase (EC 1.1.1.60), no gene assigned.
- NADPH + H+ + Tartronate semialdehyde => NADP + Glycerate in the cytosol. (R)-Glycerate:NADP+ oxidoreductase (EC 1.1.1.60), no gene assigned.
- 2-Oxoglutarate + L-Glutamine + 2 H+ + 2 Reducedferredoxin => 2 L-Glutamate + 2 Oxidizedferredoxin in the cytosol. L-Glutamate:ferredoxin oxidoreductase (transaminating) (EC 1.4.7.1), no gene assigned.